A KEGG organism pathway
Organism: Viridibacillus arvi (Prokaryotes > Bacteria > Bacilli > Viridibacillus)
The steps and any description are KEGG's general ones. This genome's genes are matched to them by orthology.

## Reactions
4-Methylcatechol => 2-Hydroxy-5-methyl-cis,cis-muconic semialdehyde. 4-Methylcatechol + Oxygen <=> 2-Hydroxy-5-methyl-cis,cis-muconic semialdehyde (R05295, EC 1.13.11.2). Catalysed by catechol 2,3-dioxygenase: JNUCC6_13005, JNUCC6_19665.
2-Hydroxy-5-methyl-cis,cis-muconate <=> 2-Oxo-5-methyl-cis-muconate (R05389, EC 5.3.2.6). Catalysed by 4-oxalocrotonate tautomerase: JNUCC6_17355.
2,3-Dihydroxytoluene => 2-Hydroxy-6-keto-2,4-heptadienoate. 2,3-Dihydroxytoluene + Oxygen <=> 2-Hydroxy-6-keto-2,4-heptadienoate (R04089, EC 1.13.11.2). Catalysed by catechol 2,3-dioxygenase: JNUCC6_13005, JNUCC6_19665.

## Compounds on the reference map, across all species
Pyruvate; Acetyl-CoA; Acetaldehyde; Propanoyl-CoA; Propanal; 2-Hydroxy-2,4-pentadienoate; Toluate; 2,3-Dihydroxytoluene; 4-Hydroxy-2-oxopentanoate; 2-Hydroxy-6-keto-2,4-heptadienoate; p-Cymene; p-Cumic alcohol; 4-Isopropylbenzaldehyde; p-Cumate; cis-2,3-Dihydroxy-2,3-dihydro-p-cumate; 2,3-Dihydroxy-p-cumate; 2-Hydroxy-3-carboxy-6-oxo-7-methylocta-2,4-dienoate; 2-Hydroxy-6-oxo-7-methylocta-2,4-dienoate; 1,6-Dihydroxy-5-methylcyclohexa-2,4-dienecarboxylate; cis-1,2-Dihydroxy-4-methylcyclohexa-3,5-diene-1-carboxylate; 4-Methylcatechol; 1,2-Dihydroxy-6-methylcyclohexa-3,5-dienecarboxylate; p-Xylene; 4-Methylbenzyl alcohol; p-Tolualdehyde; 2-Hydroxy-5-methyl-cis,cis-muconic semialdehyde; 4-Hydroxy-2-oxohexanoic acid; m-Xylene; 3-Methylbenzaldehyde; m-Methylbenzoate; o-Xylene; 2-Methylbenzyl alcohol; 2-Methylbenzaldehyde; o-Toluate; 3-Methylbenzyl alcohol; 2-Hydroxy-5-methyl-cis,cis-muconate; 2-Oxo-5-methyl-cis-muconate; 2-Hydroxy-cis-hex-2,4-dienoate

The pathway described above: Xylene degradation - Viridibacillus arvi
KEGG pathway vij00622
Class: Metabolism > Xenobiotics biodegradation and metabolism

## Related pathways
Glycolysis / Gluconeogenesis; Citrate cycle (TCA cycle); Propanoate metabolism
